EMBL GEMs Oscillatoriales cyanobacterium JSC 12: Membrane Lipid Metabolism
Organism: Oscillatoriales cyanobacterium JSC 12
42 reactions and 12 genes.
The model file names no subsystems; reactions are grouped by the subsystem or pathway that their identifiers have in BiGG, VMH, KEGG or MetaCyc, so a group may be only a fragment of its pathway.

1. Acyl-CoA dehydrogenase (butanoyl-CoA), EC 1.3.99.3
   Butanoyl-CoA + FAD <-> Crotonoyl-CoA + FADH2  (cytosol)
   Genes: WP_009555053.1

2. 3-hydroxyacyl-CoA dehydratase (3-hydroxybutanoyl-CoA), EC 4.2.1.55
   (S)-3-Hydroxybutanoyl-CoA <-> Crotonoyl-CoA + H2O  (cytosol)

3. Acyl-CoA dehydrogenase (hexanoyl-CoA), EC 1.3.99.3
   FAD + Hexanoyl-CoA (n-C6:0CoA) <-> FADH2 + Trans-Hex-2-enoyl-CoA  (cytosol)
   Genes: WP_009555053.1

4. Acyl-CoA dehydrogenase (octanoyl-CoA), EC 1.3.99.3
   FAD + Octanoyl-CoA (n-C8:0CoA) <-> FADH2 + Trans-Oct-2-enoyl-CoA  (cytosol)
   Genes: WP_009555053.1

5. 3-hydroxyacyl-CoA dehydratase (3-hydroxyoctanoyl-CoA), EC 4.2.1.74
   (S)-3-Hydroxyoctanoyl-CoA <-> H2O + Trans-Oct-2-enoyl-CoA  (cytosol)

6. Acyl-CoA dehydrogenase (dodecanoyl-CoA), EC 1.3.99.3
   Dodecanoyl-CoA (n-C12:0CoA) + FAD -> Trans-Dodec-2-enoyl-CoA + FADH2  (cytosol)
   Genes: WP_009555053.1

7. 3-hydroxyacyl-CoA dehydratase (3-hydroxydodecanoyl-CoA), EC 4.2.1.74
   (S)-3-Hydroxydodecanoyl-CoA <-> Trans-Dodec-2-enoyl-CoA + H2O  (cytosol)

8. Acyl-CoA dehydrogenase (tetradecanoyl-CoA), EC 1.3.99.3
   FAD + Tetradecanoyl-CoA (n-C14:0CoA) <-> FADH2 + Trans-Tetradec-2-enoyl-CoA  (cytosol)
   Genes: WP_009555053.1

9. 3-cis-2-trans-enoyl-CoA isomerase, EC 5.3.3.8
   Tetradecenoyl-CoA (n-C14:1CoA) <-> Trans-Tetradec-2-enoyl-CoA  (cytosol)
   Genes: WP_009767902.1

10. Acyl-CoA dehydrogenase (hexadecanoyl-CoA), EC 1.3.99.3
   FAD + Palmitoyl-CoA (n-C16:0CoA) <-> FADH2 + Trans-Hexadec-2-enoyl-CoA  (cytosol)
   Genes: WP_009555053.1

11. 3-cis-2-trans-enoyl-CoA isomerase, EC 5.3.3.8
   Hexadecenoyl-CoA (n-C16:1CoA) <-> Trans-Hexadec-2-enoyl-CoA  (cytosol)
   Genes: WP_009767902.1

12. Acyl-CoA dehydrogenase (octadecanoyl-CoA)
   FAD + Stearoyl-CoA (n-C18:0CoA) <-> FADH2 + Trans-Octadec-2-enoyl-CoA  (cytosol)
   Genes: WP_009555053.1

13. 3-cis-2-trans-enoyl-CoA isomerase, EC 5.3.3.8
   Octadecenoyl-CoA (n-C18:1CoA) <-> Trans-Octadec-2-enoyl-CoA  (cytosol)
   Genes: WP_009767902.1

14. 3-hydroxyacyl-CoA dehydrogenase (acetoacetyl-CoA), EC 1.1.1.35
   (S)-3-Hydroxybutanoyl-CoA + NAD+ -> Acetoacetyl-CoA + H+ + NADH  (cytosol)
   Genes: WP_009767902.1

15. Acetyl-CoA C-acetyltransferase, EC 2.3.1.9
   2 Acetyl-CoA <-> Acetoacetyl-CoA + CoA  (cytosol)
   Genes: WP_009555052.1

16. Acetyl-CoA C-acyltransferase (butanoyl-CoA) (r), EC 2.3.1.9
   Acetyl-CoA + Butanoyl-CoA <-> 3-Oxohexanoyl-CoA + CoA  (cytosol)
   Genes: WP_009555052.1

17. 3-hydroxyacyl-CoA dehydrogenase (3-oxohexanoyl-CoA), EC 1.1.1.35
   3-Oxohexanoyl-CoA + H+ + NADH <-> (S)-3-Hydroxyhexanoyl-CoA + NAD+  (cytosol)
   Genes: WP_009555051.1

18. 3-hydroxyacyl-CoA dehydrogenase (3-oxohexanoyl-CoA), EC 1.1.1.35
   (S)-3-Hydroxyhexanoyl-CoA + NAD+ -> 3-Oxohexanoyl-CoA + H+ + NADH  (cytosol)
   Genes: WP_009767902.1

19. Acetyl-CoA C-acyltransferase (hexanoyl-CoA) (r), EC 2.3.1.9
   Acetyl-CoA + Hexanoyl-CoA (n-C6:0CoA) <-> 3-Oxooctanoyl-CoA + CoA  (cytosol)
   Genes: WP_009555052.1

20. 3-hydroxyacyl-CoA dehydrogenase (3-oxooctanoyl-CoA), EC 1.1.1.35
   3-Oxooctanoyl-CoA + H+ + NADH <-> (S)-3-Hydroxyoctanoyl-CoA + NAD+  (cytosol)
   Genes: WP_009555051.1

21. 3-hydroxyacyl-CoA dehydrogenase (3-oxooctanoyl-CoA), EC 1.1.1.35
   (S)-3-Hydroxyoctanoyl-CoA + NAD+ -> 3-Oxooctanoyl-CoA + H+ + NADH  (cytosol)
   Genes: WP_009767902.1

22. Acetyl-CoA C-acyltransferase (octanoyl-CoA) (r), EC 2.3.1.9
   Acetyl-CoA + Octanoyl-CoA (n-C8:0CoA) <-> 3-Oxodecanoyl-CoA + CoA  (cytosol)
   Genes: WP_009555052.1

23. 3-hydroxyacyl-CoA dehydrogenase (3-oxodecanoyl-CoA), EC 1.1.1.35
   3-Oxodecanoyl-CoA + H+ + NADH <-> (S)-3-Hydroxydecanoyl-CoA + NAD+  (cytosol)
   Genes: WP_009555051.1

24. 3-hydroxyacyl-CoA dehydrogenase (3-oxodecanoyl-CoA), EC 1.1.1.35
   (S)-3-Hydroxydecanoyl-CoA + NAD+ -> 3-Oxodecanoyl-CoA + H+ + NADH  (cytosol)
   Genes: WP_009767902.1

25. Acetyl-CoA C-acyltransferase (decanoyl-CoA) (r), EC 2.3.1.9
   3-Oxododecanoyl-CoA + CoA -> Acetyl-CoA + Decanoyl-CoA (n-C10:0CoA)  (cytosol)
   Genes: WP_009555052.1

26. Acetyl-CoA C-acyltransferase (dodecanoyl-CoA) (r), EC 2.3.1.9
   Acetyl-CoA + Dodecanoyl-CoA (n-C12:0CoA) <-> 3-Oxotetradecanoyl-CoA + CoA  (cytosol)
   Genes: WP_009555052.1

27. 3-hydroxyacyl-CoA dehydrogenase (3-oxotetradecanoyl-CoA), EC 1.1.1.35
   3-Oxotetradecanoyl-CoA + H+ + NADH <-> (S)-3-Hydroxytetradecanoyl-CoA + NAD+  (cytosol)
   Genes: WP_009555051.1

28. 3-hydroxyacyl-CoA dehydrogenase (3-oxotetradecanoyl-CoA), EC 1.1.1.35
   (S)-3-Hydroxytetradecanoyl-CoA + NAD+ -> 3-Oxotetradecanoyl-CoA + H+ + NADH  (cytosol)
   Genes: WP_009767902.1

29. Acetyl-CoA C-acyltransferase (tetradecanoyl-CoA) (r), EC 2.3.1.9
   Acetyl-CoA + Tetradecanoyl-CoA (n-C14:0CoA) <-> 3-Oxohexadecanoyl-CoA + CoA  (cytosol)
   Genes: WP_009555052.1

30. 3-hydroxyacyl-CoA dehydrogenase (3-oxohexadecanoyl-CoA), EC 1.1.1.35
   3-Oxohexadecanoyl-CoA + H+ + NADH <-> (S)-3-Hydroxyhexadecanoyl-CoA + NAD+  (cytosol)
   Genes: WP_009555051.1

31. 3-hydroxyacyl-CoA dehydrogenase (3-oxohexadecanoyl-CoA), EC 1.1.1.35
   (S)-3-Hydroxyhexadecanoyl-CoA + NAD+ -> 3-Oxohexadecanoyl-CoA + H+ + NADH  (cytosol)
   Genes: WP_009767902.1

32. Acetyl-CoA carboxylase, EC 6.4.1.2
   Acetyl-CoA + ATP + Bicarbonate -> ADP + H+ + Malonyl-CoA + Phosphate  (cytosol)
   Genes: WP_009554348.1 and WP_009556593.1 and WP_009768561.1 and WP_009768745.1

33. Malonyl-CoA-ACP transacylase, EC 2.3.1.86
   Acyl carrier protein + Malonyl-CoA <-> CoA + Malonyl-[acyl-carrier protein]  (cytosol)
   Genes: WP_009555338.1

34. Beta-ketoacyl-ACP synthase, EC 2.3.1.86
   Acetyl-ACP + H+ + Malonyl-[acyl-carrier protein] -> Acyl carrier protein + Acetoacetyl-ACP + CO2  (cytosol)
   Genes: WP_009555343.1 or WP_009556087.1

35. Acetyl-CoA ACP transacylase, EC 2.3.1.86
   Acyl carrier protein + Acetyl-CoA <-> Acetyl-ACP + CoA  (cytosol)
   Genes: WP_009556087.1 or WP_009557154.1

36. Beta-ketoacyl-ACP synthase (2), EC 2.3.1.180
   Acetyl-CoA + H+ + Malonyl-[acyl-carrier protein] -> Acetoacetyl-ACP + CO2 + CoA  (cytosol)
   Genes: WP_009556087.1 or WP_009557154.1

37. Malonyl-ACP decarboxylase, EC 4.1.1.87
   H+ + Malonyl-[acyl-carrier protein] -> Acetyl-ACP + CO2  (cytosol)
   Genes: WP_009556087.1

38. Acyl-CoA dehydrogenase (decanoyl-CoA), EC 1.3.99.3
   Decanoyl-CoA (n-C10:0CoA) + FAD <-> Trans-Dec-2-enoyl-CoA + FADH2  (cytosol)
   Genes: WP_009555053.1

39. 3-hydroxyacyl-CoA dehydrogenase (3-oxododecanoyl-CoA), EC 1.1.1.35
   3-Oxododecanoyl-CoA + H+ + NADH <-> (S)-3-Hydroxydodecanoyl-CoA + NAD+  (cytosol)
   Genes: WP_009555051.1

40. 3-hydroxyacyl-CoA dehydrogenase (3-oxododecanoyl-CoA), EC 1.1.1.35
   (S)-3-Hydroxydodecanoyl-CoA + NAD+ -> 3-Oxododecanoyl-CoA + H+ + NADH  (cytosol)
   Genes: WP_009767902.1

41. 3-hydroxyacyl-CoA dehydrogenase (3-oxooctadecanoyl-CoA), peroxisomal, EC 1.1.1.35
   3-Oxooctadecanoyl-CoA + H+ + NADH <-> (S)-3-Hydroxyoctadecanoyl-CoA + NAD+  (cytosol)

42. 3-hydroxyacyl-CoA dehydrogenase (3-oxooctadecanoyl-CoA), EC 1.1.1.35
   (S)-3-Hydroxyoctadecanoyl-CoA + NAD+ -> 3-Oxooctadecanoyl-CoA + H+ + NADH  (cytosol)
   Genes: WP_009767902.1